Selenocysteinyl-tRNA(Sec) biosynthesis in Bordetella flabilis

Class: Aminoacyl-tRNA biosynthesis. Proteins placed by automatic annotation (unreviewed entries).

Sub-pathway: L-seryl-tRNA(Sec) from L-serine and tRNA(Sec)
Step 1 of 1: serine--tRNA ligase (EC 6.1.1.11). Genes: serS (BAU07_06970, A0A193GAM8)
  tRNA(Sec) + L-serine + ATP = L-seryl-tRNA(Sec) + AMP + diphosphate + H(+) [RHEA:42580]
  tRNA(Ser) + L-serine + ATP = L-seryl-tRNA(Ser) + AMP + diphosphate + H(+) [RHEA:12292]
